# Secondary Metabolites: Trehalose Biosynthesis and Metabolism (SMP0448825)

Organism: Citrobacter amalonaticus Y19
Category: Metabolite Pathway / Metabolic
Propagated by homology from SMP0000984

## Description
Threhalose biosynthesis begins with an Alpha-D-glucose-1-phosphate interacting with an ATP through a glucose-1-phosphate adenylyltransferase resulting in the release of a pyrophosphate and an ADP-glucose. The latter compound interacts in a reversible reaction with an amylose through a glycogen synthase resulting in the release of an ADP and an amylose. Amylose then interacts in a reversible reaction with 1,4-α-glucan branching enzyme resulting in a glycogen Glycogen can also be produced by a reversible reaction with Amylose through a maltodextrin phosphorylase, releasing a phosphate and a glycogen. Glycogen is then transformed into trehalose through a glycogen debranching enzyme. Alpha Alpha Trehalose can be degraded by reacting with with a water molecule through a cytoplasmic trehalase resulting in the release of a Beta-D-glucose and an Alpha-D-glucose.phosphorylated resulting in a Beta-D-glucose 6-phosphate. This compound is phosphorylated and can then join glycolysis Alpha Alpha Trehalose can be degraded in the periplasmic space by reacting with with a water molecule through a periplasmic trehalase resulting in the release of a Beta-D-glucose and an Alpha-D-glucose. The beta-D-glucose can be transported into the cytosol through a PTS permease where it is phosphorylated resulting in a Beta-D-glucose 6-phosphate. This compound can then join glycolysis

## Genes in the diagram
F384_02295, F384_01945, glgB, F384_24600, F384_06235, treF, F384_12700, F384_20575

## Compounds and other labels in the diagram
Adenosine diphosphate; Adenosine triphosphate; ADP-glucose; Amylose; Glycogen; Hydrogen Ion; Phosphate; Pyrophosphate; Water; α,α-trehalose; α-D-Glucose; α-D-glucose-1-phosphate; β-D-Glucose; β-D-Glucose 6-phosphate

## Reactions among these elements
1. α-D-Glucose <=> β-D-Glucose